7,8-dihydroneopterin triphosphate biosynthesis in Corynebacterium phoceense

Class: Cofactor biosynthesis. Proteins placed by automatic annotation (unreviewed entries).

Sub-pathway: 7,8-dihydroneopterin triphosphate from GTP
Step 1 of 1: GTP cyclohydrolase I (EC 3.5.4.16). Genes: folE (EJK80_09205, A0A540R5M4)
  GTP + H2O = 7,8-dihydroneopterin 3'-triphosphate + formate + H(+) [RHEA:17473]
